Glycine biosynthesis in Shewanella insulae

Class: Amino-acid biosynthesis. Proteins placed by automatic annotation (unreviewed entries).

Sub-pathway: glycine from L-serine
Step 1 of 1: glycine hydroxymethyltransferase (EC 2.1.2.1). Genes: glyA (GNT65_05710, A0A6L7HVY9)
  (6R)-5,10-methylene-5,6,7,8-tetrahydrofolate + glycine + H2O = (6S)-5,6,7,8-tetrahydrofolate + L-serine [RHEA:15481]
